L-tryptophan biosynthesis in Allosaccharopolyspora coralli

Class: Amino-acid biosynthesis. Proteins placed by automatic annotation (unreviewed entries).

Sub-pathway: L-tryptophan from chorismate
Step 1 of 5: anthranilate synthase (EC 4.1.3.27). Genes: trpE (GIY23_16075, A0A5Q3QNJ8)
  chorismate + L-glutamine = anthranilate + pyruvate + L-glutamate + H(+) [RHEA:21732]
Step 2 of 5: anthranilate phosphoribosyltransferase (EC 2.4.2.18). Genes: trpD (GIY23_07620, A0A5Q3QCY6)
  N-(5-phospho-beta-D-ribosyl)anthranilate + diphosphate = 5-phospho-alpha-D-ribose 1-diphosphate + anthranilate [RHEA:11768]
Step 4 of 5: indole-3-glycerol-phosphate synthase (EC 4.1.1.48). Genes: trpC (GIY23_16065, A0A5Q3QAE3)
  1-(2-carboxyphenylamino)-1-deoxy-D-ribulose 5-phosphate + H(+) = (1S,2R)-1-C-(indol-3-yl)glycerol 3-phosphate + CO2 + H2O [RHEA:23476]
Step 5 of 5: tryptophan synthase (EC 4.2.1.20). Genes: trpA (GIY23_16055, A0A5Q3Q8E3), trpB (GIY23_16060, A0A5Q3QH90)
  (1S,2R)-1-C-(indol-3-yl)glycerol 3-phosphate + L-serine = D-glyceraldehyde 3-phosphate + L-tryptophan + H2O [RHEA:10532]
